# Aldh18a1
Organism: Mus musculus (translated from human by orthology)
Evidence: text mining, prediction, high-throughput screens or automatic expansion of pathway diagrams; not curated as such by hand
Identifier: Q9Z110
Protein name: Delta-1-pyrroline-5-carboxylate synthase

Text-mined or predicted regulation:
Esr1 (Estrogen receptor) induces transcription of Aldh18a1 [ExTRI, PAZAR, DoRothEA confidence D; PMID 19749156]
Transcription factors without a cited paper, each regulates transcription of Aldh18a1: Cebpa, Ctcf, E2f4, Egr1, Foxp1, Hnf4a [PAZAR, DoRothEA confidence D]; Glyr1 [ReMap, DoRothEA confidence D]; Stat1 [ARACNe-GTEx, PAZAR, DoRothEA confidence D]